Organism: Candidatus Chromulinivorax destructor. Proteins placed by automatic annotation (unreviewed entries).

Member: tRNA-guanosine(34) preQ1 transglycosylase (EC 2.4.2.29). Genes: tgt (C0J27_03870, A0A345ZC38)
  7-aminomethyl-7-carbaguanine + guanosine(34) in tRNA = 7-aminomethyl-7-carbaguanosine(34) in tRNA + guanine [RHEA:24104]

Pathway: tRNA-queuosine biosynthesis (trna modification) in Candidatus Chromulinivorax destructor.
